Amino acid metabolism > degradation > arginine > urease accessory protein activities > urease accessory protein (ureD)
Oropetium thomaeum, MapMan bin assignment (PLAZA 5.0)

Identifier: 4.2.1.3.1
Parent bin: Amino acid metabolism > degradation > arginine > urease accessory protein activities

Genes assigned to this bin (1):
- Ot_Chr1_g18328
